Acetoin degradation in Janibacter cremeus

Class: Ketone degradation. Proteins placed by automatic annotation (unreviewed entries).

Other members. Genes: BJY20_002263 (A0A852VZJ8)
